MapMan bin: Lipid metabolism > glycerolipid biosynthesis > phosphatidate > mitochondrial lysophosphatidate biosynthesis
Species: Trifolium pratense
Database: MapMan bin assignment (PLAZA 5.0)
Identifier: 5.2.1.3
Parent bin: Lipid metabolism > glycerolipid biosynthesis > phosphatidate
Child terms with annotated genes: Lipid metabolism > glycerolipid biosynthesis > phosphatidate > mitochondrial lysophosphatidate biosynthesis > glycerol-3-phosphate acyltransferase (GPAT1-3) (3)

Lipid metabolism > glycerolipid biosynthesis > phosphatidate > mitochondrial lysophosphatidate biosynthesis > glycerol-3-phosphate acyltransferase (GPAT1-3) (3):
TPR.G12664 TPR.G31754 TPR.G12690
